One carbon pool by folate in unclassified Flavonifractor (metagenomic species pangenome msp_1519)
Subsystem of Gut microbiome atlas model msp_1519, a genome-scale metabolic model of unclassified Flavonifractor (metagenomic species pangenome msp_1519). It holds 11 reactions.
The model file names no subsystems; reactions are grouped by the subsystem or pathway that their identifiers have in BiGG, VMH, KEGG or MetaCyc, so a group may be only a fragment of its pathway.

reaction | equation | compartment | EC | gene rule | PMID
5,6,7,8-Tetrahydrofolate:NAD+ oxidoreductase | NADH + H+ + Dihydrofolate -> NAD + Tetrahydrofolate | cytosol | 1.5.1.3 | - | -
Formate:tetrahydrofolate ligase (ADP-forming) | ATP + Formate + Tetrahydrofolate -> ADP + Phosphate + 10-Formyltetrahydrofolate | cytosol | 3.5.4.9, 6.3.4.3 | - | -
dihydrofolate reductase | 2 NADP + Tetrahydrofolate -> 2 NADPH + 2 H+ + Folate | cytosol | 1.5.1.3 | - | -
5,6,7,8-Tetrahydrofolate:NAD+ oxidoreductase | 2 NAD + Tetrahydrofolate <-> 2 NADH + 2 H+ + Folate | cytosol | 1.5.1.3 | - | -
5,6,7,8-Tetrahydrofolate:NADP+ oxidoreductase | NADPH + H+ + Dihydrofolate -> NADP + Tetrahydrofolate | cytosol | 1.5.1.3 | - | -
Dihydrofolate:NAD+ oxidoreductase | NAD + Dihydrofolate -> NADH + H+ + Folate | cytosol | 1.5.1.3 | - | -
Dihydrofolate:NADP+ oxidoreductase | NADP + Dihydrofolate -> NADPH + H+ + Folate | cytosol | 1.5.1.3 | - | -
5-methyltetrahydrofolate:NAD+ oxidoreductase | NADH + H+ + 5-10-Methylenetetrahydrofolate -> NAD + 5-Methyltetrahydrofolate | cytosol | 1.5.1.20 | - | -
S-Aminomethyldihydrolipoylprotein:(6S)-tetrahydrofolate | H2O + 5-10-Methenyltetrahydrofolate <-> H+ + 5-Formyltetrahydrofolate | cytosol | 2.1.2.10 | - | -
5-Formyltetrahydrofolate cyclo-ligase (ADP-forming) | ATP + 5-Formyltetrahydrofolate -> ADP + Phosphate + 5-10-Methenyltetrahydrofolate | cytosol | 6.3.3.2 | - | -
rxn03005 | H2O + 5-10-Methenyltetrahydrofolate + GAR -> 2 H+ + Tetrahydrofolate + N-Formyl-GAR | cytosol | 2.1.2.2 | - | -